Organism: Chenopodium quinoa
Source: MapMan bin assignment (PLAZA 5.0)

Plant sterol pathway (34):
- AUR62001384
- LOC110721571 (sterol 14-demethylase-like)
- LOC110702045 (delta(24)-sterol reductase-like)
- AUR62044644
- AUR62027540
- AUR62036718
- AUR62027541
- LOC110728824 (obtusifoliol 14-alpha demethylase-like)
- AUR62038204
- AUR62015201
- LOC110735089 (delta(24)-sterol reductase-like)
- AUR62031173
- LOC110705694 (cycloartenol-C-24-methyltransferase-like)
- AUR62035815
- LOC110720468 (sterol 14-demethylase-like)
- AUR62033583
- LOC110704787 (cycloeucalenol cycloisomerase-like)
- AUR62014967
- LOC110721664 (24-methylenesterol C-methyltransferase 3-like)
- LOC110726681 (sterol 14-demethylase-like)
- AUR62007268
- AUR62023083
- AUR62013297
- AUR62041416
- AUR62036512
- LOC110728228 (delta(7)-sterol-C5(6)-desaturase-like)
- LOC110687958 (7-dehydrocholesterol reductase)
- LOC110707516 (cycloeucalenol cycloisomerase-like)
- AUR62011188
- AUR62035814
- AUR62018731
- AUR62036590
- AUR62035811
- LOC110726750 (7-dehydrocholesterol reductase-like)

C4-demethylation complex (17):
AUR62032675 AUR62022390 AUR62010519 AUR62032066 AUR62032068 LOC110682749 AUR62026091 LOC110683366 LOC110707542 AUR62017380 LOC110738779 AUR62032065 LOC110729310 LOC110684683 LOC110729358 LOC110717644 AUR62032682

Glycosylation (8):
- AUR62026689
- AUR62026696
- LOC110701159 (sterol 3-beta-glucosyltransferase UGT80A2-like)
- LOC110725884 (sterol 3-beta-glucosyltransferase UGT80B1-like)
- LOC110725893 (sterol 3-beta-glucosyltransferase UGT80B1-like)
- LOC110728093 (sterol 3-beta-glucosyltransferase UGT80A2-like)
- LOC110731866 (sterol 3-beta-glucosyltransferase UGT80A2-like)
- LOC110736476 (sterol 3-beta-glucosyltransferase UGT80A2-like)

Esterification (11):
AUR62024757, AUR62012787, AUR62024756, AUR62015913, AUR62012794, AUR62012792, LOC110731139, AUR62015914, LOC110727983, AUR62021865, LOC110689744

Homeostasis (2):
AUR62000605, LOC110701370

MapMan bin: Lipid metabolism > phytosterol biosynthesis
Identifier: 5.5
Parent bin: Lipid metabolism
Child terms with annotated genes: Lipid metabolism > phytosterol biosynthesis > plant sterol pathway (34); Lipid metabolism > phytosterol biosynthesis > phytosterol C4-demethylation complex (17); Lipid metabolism > phytosterol biosynthesis > phytosterol glycosylation (8); Lipid metabolism > phytosterol biosynthesis > phytosterol esterification (11); Lipid metabolism > phytosterol biosynthesis > phytosterol homeostasis (2)
